A KEGG organism pathway
Organism: Marinitoga piezophila (Prokaryotes > Bacteria > Thermotogota > Marinitoga)
Projected from a reference pathway through KEGG orthologs, so not all of it need apply to this organism.

## Reaction sequence 1
(1) Glycine + Lipoylprotein <=> [Protein]-S8-aminomethyldihydrolipoyllysine + CO2 (R03425, EC 1.4.4.2). Catalysed by glycine cleavage system P protein (glycine dehydrogenase) subunit 1: Marpi_0141; glycine cleavage system P protein (glycine dehydrogenase) subunit 2: Marpi_0140.
(2) [Protein]-S8-aminomethyldihydrolipoyllysine + Tetrahydrofolate <=> Dihydrolipoylprotein + 5,10-Methylenetetrahydrofolate + Ammonia (R04125, EC 2.1.2.10). Catalysed by glycine cleavage system T protein (aminomethyltransferase): Marpi_0143.
(3) Dihydrolipoylprotein => Lipoylprotein. Dihydrolipoylprotein + NAD+ <=> Lipoylprotein + NADH + H+ (R03815, EC 1.8.1.4). Catalysed by dihydrolipoyl dehydrogenase: Marpi_0024.
(4) From the substrate of step 2: Glycine + Tetrahydrofolate => Ammonia + 5,10-Methylenetetrahydrofolate. Glycine + Tetrahydrofolate + NAD+ <=> 5,10-Methylenetetrahydrofolate + Ammonia + CO2 + NADH + H+ (R01221, EC 1.4.1.27). Catalysed by glycine cleavage system P protein (glycine dehydrogenase) subunit 1: Marpi_0141; glycine cleavage system P protein (glycine dehydrogenase) subunit 2: Marpi_0140; dihydrolipoyl dehydrogenase: Marpi_0024; glycine cleavage system T protein (aminomethyltransferase): Marpi_0143; glycine cleavage system H protein: Marpi_0142.

## Reaction sequence 2 (genes listed for only part of it)
(1) L-Aspartate => 4-Phospho-L-aspartate. ATP + L-Aspartate <=> ADP + 4-Phospho-L-aspartate (R00480, EC 2.7.2.4). Catalysed by aspartate kinase: Marpi_0580.
(2) 4-Phospho-L-aspartate => L-Aspartate 4-semialdehyde. L-Aspartate 4-semialdehyde + Orthophosphate + NADP+ <=> 4-Phospho-L-aspartate + NADPH + H+ (R02291, EC 1.2.1.11). Catalysed by aspartate-semialdehyde dehydrogenase: Marpi_0585.
(3) L-Aspartate 4-semialdehyde <=> L-Homoserine. Reaction R01773 or R01775. No gene is listed for this step.
(4) L-Homoserine => O-Phospho-L-homoserine. Reaction R01771. No gene is listed for this step.
(5) O-Phospho-L-homoserine => L-Threonine. O-Phospho-L-homoserine + H2O <=> L-Threonine + Orthophosphate (R01466, EC 4.2.3.1). Catalysed by threonine synthase: Marpi_1143.

## Further reactions
  Glycine <=> L-Serine. 5,10-Methylenetetrahydrofolate + Glycine + H2O <=> Tetrahydrofolate + L-Serine (R00945, EC 2.1.2.1). Catalysed by glycine hydroxymethyltransferase: Marpi_0149.
  L-Serine => Pyruvate. L-Serine <=> Pyruvate + Ammonia (R00220, EC 4.3.1.17). Catalysed by L-serine dehydratase: Marpi_1126, Marpi_1127.
  O-Phospho-L-serine => L-Serine. O-Phospho-L-serine + H2O <=> L-Serine + Orthophosphate (R00582, EC 3.1.3.3). Catalysed by phosphoserine phosphatase: Marpi_1065.
  L-Serine + L-Homocysteine => L-Cystathionine. L-Serine + L-Homocysteine <=> L-Cystathionine + H2O (R01290, EC 4.2.1.22). Catalysed by cystathionine beta-synthase: Marpi_1110.
  L-Threonine <=> Glycine. L-Threonine <=> Glycine + Acetaldehyde (R00751, EC 4.1.2.48). Catalysed by threonine aldolase: Marpi_0029.
  Glycine <=> L-2-Amino-3-oxobutanoic acid. Acetyl-CoA + Glycine <=> CoA + L-2-Amino-3-oxobutanoic acid (R00371, EC 2.3.1.29). Catalysed by glycine C-acetyltransferase: Marpi_1626.
  Glycine <=> L-Allothreonine. L-Allothreonine <=> Glycine + Acetaldehyde (R06171, EC 4.1.2.48). Catalysed by threonine aldolase: Marpi_0029.
  L-Threonine => L-2-Amino-3-oxobutanoic acid. L-Threonine + NAD+ <=> L-2-Amino-3-oxobutanoic acid + NADH + H+ (R01465, EC 1.1.1.103). Catalysed by threonine 3-dehydrogenase: Marpi_1627.
  L-Serine <=> Hydroxypyruvate. L-Serine + Pyruvate <=> Hydroxypyruvate + L-Alanine (R00585, EC 2.6.1.51). Catalysed by serine---pyruvate transaminase: Marpi_0548.
  L-Serine => L-Cysteine. L-Serine + Hydrogen sulfide <=> L-Cysteine + H2O (R00891, EC 4.2.1.22). Catalysed by cystathionine beta-synthase: Marpi_1110.
  L-Serine => L-Tryptophan. L-Serine + Indoleglycerol phosphate <=> L-Tryptophan + D-Glyceraldehyde 3-phosphate + H2O (R02722, EC 4.2.1.20). Catalysed by tryptophan synthase beta chain: Marpi_0289.
  D-Glycerate <=> Hydroxypyruvate. D-Glycerate + NAD+ <=> Hydroxypyruvate + NADH + H+ (R01388, EC 1.1.1.81). Catalysed by hydroxypyruvate reductase: Marpi_0549.
  D-Glycerate <=> Hydroxypyruvate. D-Glycerate + NADP+ <=> Hydroxypyruvate + NADPH + H+ (R01392, EC 1.1.1.81). Catalysed by hydroxypyruvate reductase: Marpi_0549.
  D-Glycerate => 2-Phospho-D-glycerate. D-Glycerate + ATP <=> 2-Phospho-D-glycerate + ADP (R08572, EC 2.7.1.165). Catalysed by glycerate 2-kinase: Marpi_0673.
  2-Phospho-D-glycerate <=> 3-Phospho-D-glycerate (R01518, EC 5.4.2.12). Catalysed by 2,3-bisphosphoglycerate-independent phosphoglycerate mutase: Marpi_2115.

This pathway is Glycine, serine and threonine metabolism - Marinitoga piezophila.
KEGG pathway mpz00260
Class: Metabolism > Amino acid metabolism

## Modules complete in this genome
  Glycine cleavage system (M00621)
